Pathway: Porphyrin metabolism - Azoarcus olearius BH72
KEGG pathway azo00860
Organism: Azoarcus olearius BH72 (Prokaryotes > Bacteria > Betaproteobacteria > Azoarcus)
The steps and any description are KEGG's general ones. This genome's genes are matched to them by orthology.
Class: Metabolism > Metabolism of cofactors and vitamins

[Heme biosynthesis, plants and bacteria, glutamate => heme (module M00121, complete in this genome)]
Step 1: L-Glutamate => L-Glutamyl-tRNA(Glu). tRNA(Glu) + L-Glutamate + ATP <=> L-Glutamyl-tRNA(Glu) + Diphosphate + AMP (R05578, EC 6.1.1.17). Catalysed by glutamyl-tRNA synthetase: gltX2 (azo1479).
Step 2: L-Glutamyl-tRNA(Glu) => (S)-4-Amino-5-oxopentanoate. L-Glutamyl-tRNA(Glu) + NADPH + H+ <=> (S)-4-Amino-5-oxopentanoate + tRNA(Glu) + NADP+ (R04109, EC 1.2.1.70). Catalysed by glutamyl-tRNA reductase: azo0980.
Step 3: (S)-4-Amino-5-oxopentanoate => 5-Aminolevulinate. 5-Aminolevulinate <=> (S)-4-Amino-5-oxopentanoate (R02272, EC 5.4.3.8). Catalysed by glutamate-1-semialdehyde 2,1-aminomutase: hemL (azo3449).
Step 4: 5-Aminolevulinate => Porphobilinogen. 2 5-Aminolevulinate <=> Porphobilinogen + 2 H2O (R00036, EC 4.2.1.24). Catalysed by porphobilinogen synthase: hemB (azo2821).
Step 5: Porphobilinogen => Hydroxymethylbilane. 4 Porphobilinogen + H2O <=> Hydroxymethylbilane + 4 Ammonia (R00084, EC 2.5.1.61). Catalysed by hydroxymethylbilane synthase: hemC (azo0993).
Step 6: Hydroxymethylbilane => Uroporphyrinogen III. Hydroxymethylbilane <=> Uroporphyrinogen III + H2O (R03165, EC 4.2.1.75). Catalysed by uroporphyrinogen-III synthase: hemD (azo0994).
Step 7: Uroporphyrinogen III => Coproporphyrinogen III. Uroporphyrinogen III <=> Coproporphyrinogen III + 4 CO2 (R03197, EC 4.1.1.37). Catalysed by uroporphyrinogen decarboxylase: hemE (azo3979).
Step 8: Coproporphyrinogen III => Protoporphyrinogen IX. Coproporphyrinogen III + Oxygen <=> Protoporphyrinogen IX + 2 CO2 + 2 H2O (R03220, EC 1.3.3.3). Catalysed by coproporphyrinogen III oxidase: hemF (azo2896). Alternatively: Coproporphyrinogen III + 2 S-Adenosyl-L-methionine <=> Protoporphyrinogen IX + 2 CO2 + 2 L-Methionine + 2 5'-Deoxyadenosine (R06895, EC 1.3.98.3). Catalysed by oxygen-independent coproporphyrinogen III oxidase: hemN (azo1352).
Step 9: Protoporphyrinogen IX => Protoporphyrin. Protoporphyrinogen IX + 3 Acceptor <=> Protoporphyrin + 3 Reduced acceptor (R12605, EC 1.3.99.-). Catalysed by protoporphyrinogen IX oxidase: azo1754, azo3494.
Step 10: Protoporphyrin => Heme. Protoporphyrin + Fe2+ <=> Heme + 2 H+ (R00310, EC 4.98.1.1). Catalysed by protoporphyrin/coproporphyrin ferrochelatase: hemH (azo2582).

[Cobalamin biosynthesis, cobyrinate a,c-diamide => cobalamin (module M00122, complete in this genome)]
Step 1: Cob(II)yrinate a,c diamide => Adenosyl cobyrinate a,c diamide. 2 ATP + 2 Cob(II)yrinate a,c diamide + [Reduced NADPH---hemoprotein reductase] <=> 2 Triphosphate + 2 Adenosyl cobyrinate a,c diamide + [Oxidized NADPH---hemoprotein reductase] (R12184, EC 2.5.1.17). Catalysed by cob(I)alamin adenosyltransferase: azo2781, cobO (azo3552).
Step 2: Adenosyl cobyrinate a,c diamide => Adenosyl cobyrinate hexaamide. Adenosyl cobyrinate a,c diamide + 4 L-Glutamine + 4 ATP + 4 H2O <=> Adenosyl cobyrinate hexaamide + 4 L-Glutamate + 4 Orthophosphate + 4 ADP (R05225, EC 6.3.5.10). Catalysed by adenosylcobyric acid synthase: unnamed protein product (azo3517).
Step 3: Adenosyl cobyrinate hexaamide => Adenosyl cobinamide. ATP + Adenosyl cobyrinate hexaamide + (R)-1-Aminopropan-2-ol <=> ADP + Orthophosphate + Adenosyl cobinamide (R07302, EC 6.3.1.10). Catalysed by cobalamin biosynthesis protein CobC: cobC (azo3519); adenosylcobinamide-phosphate synthase: cobD1 (azo2173), cobD2 (azo3518).
Step 4: Adenosyl cobinamide => Adenosyl cobinamide phosphate. Adenosyl cobinamide + ATP <=> Adenosyl cobinamide phosphate + ADP (R05221, EC 2.7.1.156). Catalysed by adenosylcobinamide kinase / adenosylcobinamide-phosphate guanylyltransferase: cobU (azo3557). Alternatively: Adenosyl cobinamide + GTP <=> Adenosyl cobinamide phosphate + GDP (R06558, EC 2.7.1.156). Catalysed by adenosylcobinamide kinase / adenosylcobinamide-phosphate guanylyltransferase: cobU.
  Alternative to steps 3-4: Adenosyl cobyrinate hexaamide => Adenosyl cobinamide phosphate. Adenosyl cobyrinate hexaamide + D-1-Aminopropan-2-ol O-phosphate + ATP <=> Adenosyl cobinamide phosphate + ADP + Orthophosphate (R06529, EC 6.3.1.10). Catalysed by cobalamin biosynthesis protein CobC: cobC; adenosylcobinamide-phosphate synthase: cobD1, cobD2.
Step 5: Adenosyl cobinamide phosphate => Adenosine-GDP-cobinamide. Adenosyl cobinamide phosphate + GTP <=> Adenosine-GDP-cobinamide + Diphosphate (R05222, EC 2.7.7.62). Catalysed by adenosylcobinamide kinase / adenosylcobinamide-phosphate guanylyltransferase: cobU.
Step 6: New starting compound: Dimethylbenzimidazole => N1-(5-Phospho-alpha-D-ribosyl)-5,6-dimethylbenzimidazole. Nicotinate D-ribonucleotide + Dimethylbenzimidazole <=> Nicotinate + N1-(5-Phospho-alpha-D-ribosyl)-5,6-dimethylbenzimidazole + H+ (R04148, EC 2.4.2.21). Catalysed by nicotinate-nucleotide--dimethylbenzimidazole phosphoribosyltransferase: cobT (azo3560).
Step 7: N1-(5-Phospho-alpha-D-ribosyl)-5,6-dimethylbenzimidazole => alpha-Ribazole. N1-(5-Phospho-alpha-D-ribosyl)-5,6-dimethylbenzimidazole + H2O <=> alpha-Ribazole + Orthophosphate (R04594, EC 3.1.3.73). Catalysed by alpha-ribazole phosphatase: azo3562.
Step 8: Adenosine-GDP-cobinamide + alpha-Ribazole => Cobamide coenzyme. Cobamide coenzyme + GMP <=> Adenosine-GDP-cobinamide + alpha-Ribazole (R05223, EC 2.7.8.26). Catalysed by adenosylcobinamide-GDP ribazoletransferase: cobS (azo3561).

[Cobalamin biosynthesis, anaerobic, uroporphyrinogen III => sirohydrochlorin => cobyrinate a,c-diamide (module M00924, partly present)]
Step 1: Uroporphyrinogen III => Precorrin 2. 2 S-Adenosyl-L-methionine + Uroporphyrinogen III <=> 2 S-Adenosyl-L-homocysteine + Precorrin 2 (R03194, EC 2.1.1.107). Catalysed by uroporphyrin-III C-methyltransferase: cobA1 (azo0945), cobA2 (azo3551); uroporphyrin-III C-methyltransferase: hemX (azo0995).
Step 2: Precorrin 2 => Sirohydrochlorin. Reaction R03947. No gene is listed for this step.
Step 3: Sirohydrochlorin => Cobalt-sirohydrochlorin. Sirohydrochlorin + Cobalt ion <=> Cobalt-sirohydrochlorin + 2 H+ (R05807, EC 4.99.1.3). Catalysed by sirohydrochlorin cobaltochelatase: azo3377, cbiX (azo3530).
Step 4: Cobalt-sirohydrochlorin => Cobalt-factor III. Cobalt-sirohydrochlorin + S-Adenosyl-L-methionine <=> Cobalt-factor III + S-Adenosyl-L-homocysteine (R05808, EC 2.1.1.151). Catalysed by precorrin-2/cobalt-factor-2 C20-methyltransferase: cbiL (azo3534).
Step 5: Cobalt-factor III => Cobalt-precorrin 4. S-Adenosyl-L-methionine + Cobalt-factor III + Reduced acceptor <=> S-Adenosyl-L-homocysteine + Cobalt-precorrin 4 + Acceptor (R11580, EC 2.1.1.272). Catalysed by precorrin-3B C17-methyltransferase / cobalt-factor III methyltransferase: cbiH (azo3537).
Step 6: Cobalt-precorrin 4 => Cobalt-precorrin 5A. Cobalt-precorrin 4 + S-Adenosyl-L-methionine <=> Cobalt-precorrin 5A + S-Adenosyl-L-homocysteine (R05810, EC 2.1.1.271). Catalysed by precorrin-4/cobalt-precorrin-4 C11-methyltransferase: azo3529.
Step 7: Cobalt-precorrin 5A => Cobalt-precorrin 5B. Cobalt-precorrin 5A + H2O <=> Cobalt-precorrin 5B + Acetaldehyde (R07772, EC 3.7.1.12). Catalysed by cobalt-precorrin 5A hydrolase: cbiGa (azo3535), cbiGb (azo3536).
Step 8: Cobalt-precorrin 5B => Cobalt-precorrin 6. Cobalt-precorrin 5B + S-Adenosyl-L-methionine <=> Cobalt-precorrin 6 + S-Adenosyl-L-homocysteine (R07773, EC 2.1.1.195). Catalysed by cobalt-precorrin-5B (C1)-methyltransferase: cbiD (azo3532).
Step 9: Cobalt-precorrin 6 => Cobalt-dihydro-precorrin 6. Reaction R05812. No gene is listed for this step.
Step 10: Cobalt-dihydro-precorrin 6 => Cobalt-precorrin 7. Cobalt-dihydro-precorrin 6 + S-Adenosyl-L-methionine <=> Cobalt-precorrin 7 + S-Adenosyl-L-homocysteine + CO2 (R07774, EC 2.1.1.196). Catalysed by precorrin-6B C5,15-methyltransferase / cobalt-precorrin-6B C5,C15-methyltransferase: cbiE (azo3533).
Step 11: Cobalt-precorrin 7 => Cobalt-precorrin 8. Cobalt-precorrin 7 + S-Adenosyl-L-methionine <=> Cobalt-precorrin 8 + S-Adenosyl-L-homocysteine (R07775, EC 2.1.1.289). Catalysed by precorrin-6B C5,15-methyltransferase / cobalt-precorrin-6B C5,C15-methyltransferase: cbiE.
Step 12: Cobalt-precorrin 8 <=> Cobyrinate (R05814, EC 5.4.99.60). Catalysed by precorrin-8X/cobalt-precorrin-8 methylmutase: cbiC (azo3531).
Step 13: Cobyrinate => Cob(II)yrinate a,c diamide. Cobyrinate + 2 L-Glutamine + 2 ATP + 2 H2O <=> Cob(II)yrinate a,c diamide + 2 L-Glutamate + 2 ADP + 2 Orthophosphate (R05815, EC 6.3.5.11). Catalysed by cobyrinic acid a,c-diamide synthase: cobB (azo3550).

[Cobalamin biosynthesis, aerobic, uroporphyrinogen III => precorrin 2 => cobyrinate a,c-diamide (module M00925, partly present)]
Step 1: Uroporphyrinogen III => Precorrin 2. Reaction R03194 (cobA1, cobA2, hemX), as in step 1 of module M00924.
Step 2: Precorrin 2 => Precorrin 3A. S-Adenosyl-L-methionine + Precorrin 2 <=> S-Adenosyl-L-homocysteine + Precorrin 3A + H+ (R03948, EC 2.1.1.130). Catalysed by precorrin-2/cobalt-factor-2 C20-methyltransferase: cbiL.
Step 3: Precorrin 3A => Precorrin 3B. Reaction R05217. No gene is listed for this step.
Step 4: Precorrin 3B => Precorrin 4. S-Adenosyl-L-methionine + Precorrin 3B <=> S-Adenosyl-L-homocysteine + Precorrin 4 (R05180, EC 2.1.1.131). Catalysed by precorrin-3B C17-methyltransferase / cobalt-factor III methyltransferase: cbiH.
Step 5: Precorrin 4 => Precorrin 5. S-Adenosyl-L-methionine + Precorrin 4 <=> S-Adenosyl-L-homocysteine + Precorrin 5 (R05181, EC 2.1.1.133). Catalysed by precorrin-4/cobalt-precorrin-4 C11-methyltransferase: azo3529.
Step 6: Precorrin 5 => Precorrin 6X. Reaction R05219. No gene is listed for this step.
Step 7: Precorrin 6X => Precorrin 6Y. Reaction R05150. No gene is listed for this step.
Step 8: Precorrin 6Y => Precorrin 8X. 2 S-Adenosyl-L-methionine + Precorrin 6Y <=> 2 S-Adenosyl-L-homocysteine + Precorrin 8X + CO2 (R05149, EC 2.1.1.132). Catalysed by precorrin-6B C5,15-methyltransferase / cobalt-precorrin-6B C5,C15-methyltransferase: cbiE.
Step 9: Precorrin 8X <=> Hydrogenobyrinate (R05177, EC 5.4.99.61). Catalysed by precorrin-8X/cobalt-precorrin-8 methylmutase: cbiC.
Step 10: Hydrogenobyrinate => Hydrogenobyrinate a,c diamide. Hydrogenobyrinate + 2 L-Glutamine + 2 ATP + 2 H2O <=> Hydrogenobyrinate a,c diamide + 2 Orthophosphate + 2 L-Glutamate + 2 ADP (R05224, EC 6.3.5.9). Catalysed by cobyrinic acid a,c-diamide synthase: cobB.
Step 11: Hydrogenobyrinate a,c diamide => Cob(II)yrinate a,c diamide. Hydrogenobyrinate a,c diamide + Cobalt ion + ATP + H2O <=> Cob(II)yrinate a,c diamide + Orthophosphate + ADP + H+ (R05227, EC 6.6.1.2). Catalysed by cobaltochelatase CobN: azo2630.

[Further reactions]
  Coproporphyrin III => Fe-coproporphyrin III. Fe-coproporphyrin III + 2 H+ <=> Coproporphyrin III + Fe2+ (R11329, EC 4.99.1.9). Catalysed by protoporphyrin/coproporphyrin ferrochelatase: hemH.
  Cob(I)yrinate a,c diamide => Adenosyl cobyrinate a,c diamide. Cob(I)yrinate a,c diamide + ATP <=> Adenosyl cobyrinate a,c diamide + Triphosphate (R05220, EC 2.5.1.17). Catalysed by cob(I)alamin adenosyltransferase: azo2781, cobO.
  Uroporphyrinogen I => Coproporphyrinogen I. Uroporphyrinogen I <=> Coproporphyrinogen I + 4 CO2 (R04972, EC 4.1.1.37). Catalysed by uroporphyrinogen decarboxylase: hemE.
  Fe2+ => Fe3+. Oxygen + 4 Fe2+ + 4 H+ <=> 4 Fe3+ + 2 H2O (R00078, EC 1.16.3.1). Catalysed by bacterioferritin: bfr1 (azo0247), bfr2 (azo0616), bfr3 (azo1784).
  Heme => Heme O. Heme + H2O + trans,trans-Farnesyl diphosphate <=> Heme O + Diphosphate (R07411, EC 2.5.1.141). Catalysed by heme o synthase: coxD (azo3294).
  Heme O => Heme A. Heme O + H2O + 2 Acceptor <=> Heme A + 2 Reduced acceptor (R07412, EC 1.17.99.9). Catalysed by heme a synthase: azo3295.
  Cob(I)alamin => Cobamide coenzyme. ATP + Cob(I)alamin <=> Triphosphate + Cobamide coenzyme (R01492, EC 2.5.1.17). Catalysed by cob(I)alamin adenosyltransferase: azo2781, cobO.
  Cobinamide => Adenosyl cobinamide. ATP + Cobinamide <=> Triphosphate + Adenosyl cobinamide (R07268, EC 2.5.1.17). Catalysed by cob(I)alamin adenosyltransferase: azo2781, cobO.

[Compounds on the reference map, across all species]
L-Glutamate; Heme; Glycine; L-Threonine; Cobamide coenzyme; 5-Aminolevulinate; Bilirubin; Biliverdin; Cytochrome c; Cob(II)alamin; Siroheme; Cob(I)alamin; Porphobilinogen; Aquacob(III)alamin; Hydroxymethylbilane; Uroporphyrinogen III; Protoporphyrinogen IX; Hemoglobin; Chlorophyllide; Protoporphyrin; Precorrin 2; Uroporphyrin III; 4,5-Dioxopentanoate; Cyanocobalamin; Protochlorophyllide; L-Glutamyl-tRNA(Glu); Transferrin[Fe(II)]2; Dimethylbenzimidazole; Transferrin[Fe(III)]2; (R)-1-Aminopropan-2-ol; Coproporphyrinogen III; Magnesium protoporphyrin; (S)-4-Amino-5-oxopentanoate; D-1-Aminopropan-2-ol O-phosphate; Magnesium protoporphyrin monomethyl ester; N1-(5-Phospho-alpha-D-ribosyl)-5,6-dimethylbenzimidazole; Chlorophyll a; Chlorophyll b; Uroporphyrinogen I; Uroporphyrin I; Coproporphyrinogen I; Coproporphyrin I; Coproporphyrin III; Precorrin 3A; Cobyrinate; Cobinamide; alpha-Ribazole; Coenzyme F430; Sirohydrochlorin; Apoferritin; Apotransferrin; Oxyhemoglobin; Myoglobin; Cytochrome a; Catalase; Peroxidase; (3Z)-Phycocyanobilin; Bilirubin beta-diglucuronide; L-Urobilinogen; I-Urobilinogen; D-Urobilinogen; L-Urobilin; Urobilin; D-Urobilin; Pheophytin a; Bacteriopheophytin; (3Z)-Phycoerythrobilin; (3Z)-Phytochromobilin; Precorrin 6Y; Precorrin 6X; Hydrogenobyrinate; Precorrin 3B; Precorrin 4; Precorrin 8X; Precorrin 5; Hydrogenobyrinate a,c diamide; Cob(II)yrinate a,c diamide; Cob(I)yrinate a,c diamide; Adenosyl cobyrinate a,c diamide; Adenosyl cobyrinate hexaamide; Adenosyl cobinamide; Adenosyl cobinamide phosphate; Adenosine-GDP-cobinamide; Bacteriochlorophyll a; Bacteriochlorophyll b; Cobalt-sirohydrochlorin; Cobalt-precorrin 3; Cobalt-precorrin 4; Cobalt-precorrin 6; Cobalt-dihydro-precorrin 6; Cobalt-precorrin 8; 15,16-Dihydrobiliverdin; 13(1)-Hydroxy-magnesium-protoporphyrin IX 13-monomethyl ester; 13(1)-Oxo-magnesium-protoporphyrin IX 13-monomethyl ester; Divinylprotochlorophyllide; Divinyl chlorophyllide a; Divinylchlorophyll a; Zn-Bacteriochlorophyll a; L-Threonine O-3-phosphate; Fe2+; Fe3+; Heme A; Heme O; Cobalt-precorrin 5A; Cobalt-precorrin 5B; Cobalt-precorrin 7; 7(1)-Hydroxychlorophyllide a; Chlorophyllide b; Cobalt-factor III; Pheophorbide a; Red chlorophyll catabolite; Pyropheophorbide a; Primary fluorescent chlorophyll catabolite; 7(1)-Hydroxychlorophyll a; 3-Vinylbacteriochlorophyllide a; 3-Hydroxyethylbacteriochlorophyllide a; 3-Hydroxyethylchlorophyllide a; Bacteriochlorophyllide a; Bacteriochlorophyllide b; 8-Ethyl-12-methyl-3-vinylbacteriochlorophyllide d; Bacteriochlorophyllide d; Bacteriochlorophyllide c; Bacteriochlorophyll d; Bacteriochlorophyll c

[Modules complete in this genome]
  Heme biosynthesis, plants and bacteria, glutamate => heme (M00121)
  Cobalamin biosynthesis, cobyrinate a,c-diamide => cobalamin (M00122)
